L-cysteine biosynthesis in Pseudomonas fulva 12-X

Class: Amino-acid biosynthesis. Proteins placed by automatic annotation (unreviewed entries).

Sub-pathway: L-cysteine from L-serine
Step 2 of 2: cysteine synthase (EC 2.5.1.47). Genes: Psefu_1909 (F6A895), Psefu_1496 (F6AG70)
  O-acetyl-L-serine + hydrogen sulfide = L-cysteine + acetate [RHEA:14829]
